Polyprenyl Metabolism in Pseudovibrio ascidiaceicola DSM 16392
Subsystem of EMBL GEMs Pseudovibrio ascidiaceicola DSM 16392, a genome-scale metabolic model of Pseudovibrio ascidiaceicola DSM 16392. It holds 3 reactions and 2 genes.
The model file names no subsystems; reactions are grouped by the subsystem or pathway that their identifiers have in BiGG, VMH, KEGG or MetaCyc, so a group may be only a fragment of its pathway.

1. Decaprenyl synthase (DPPS), EC 2.5.1.91
   Farnesyl diphosphate + 7 Isopentenyl diphosphate → 7 Diphosphate + All trans Decaprenyl diphosphate  (cytosol)
   Genes: WP_093521076.1

2. Undecaprenyl-diphosphate synthase (UDPDPS)
   Isopentenyl diphosphate + All trans Decaprenyl diphosphate → Diphosphate + Undecaprenyl diphosphate  (cytosol)
   Genes: WP_093521076.1

3. 2C-methyl-D-erythritol 2,4 cyclodiphosphate dehydratase (MECDPDH)
   2-C-methyl-D-erythritol 2,4-cyclodiphosphate + H+ → 1-hydroxy-2-methyl-2-(E)-butenyl 4-diphosphate + H2O  (cytosol)
   Genes: WP_093515932.1

Genes: WP_093521076.1, WP_093515932.1